Organism: Cyanoderma ruficeps. Proteins placed by automatic annotation (unreviewed entries).

Sub-pathway: CTP from cytidine
Step 1 of 3: uridine/cytidine kinase (EC 2.7.1.48). Genes: ENSCRFG00000008628.1 (A0A8C3QTU6), ENSCRFG00000010650.1 (A0A8C3R060)
  uridine + ATP = UMP + ADP + H(+) [RHEA:16825]
  cytidine + ATP = CMP + ADP + H(+) [RHEA:24674]
Step 1 of 3: uridine/cytidine kinase (EC 2.7.1.48). Genes: ENSCRFG00000000097.1 (A0A8C3NVI9), ENSCRFG00000015628.1 (A0A8C3RI16)
  cytidine + ATP = CMP + ADP + H(+) [RHEA:24674]
  uridine + ATP = UMP + ADP + H(+) [RHEA:16825]

Pathway: CTP biosynthesis via salvage pathway (pyrimidine metabolism) in Cyanoderma ruficeps.
